Prostaglandin biosynthesis in Loxia curvirostra

Class: Lipid metabolism. Proteins placed by automatic annotation (unreviewed entries).

Member: prostaglandin-E synthase (EC 5.3.99.3). Genes: Ptges2 (LOXCUR_R00279, A0A7K7IUC3)
  prostaglandin H2 = prostaglandin E2 [RHEA:12893]
  prostaglandin H2 = (12S)-hydroxy-(5Z,8E,10E)-heptadecatrienoate + malonaldehyde [RHEA:48644]
Member. Genes: Ptgs1 (LOXCUR_R04207, A0A7K7IGD7)
  (9Z,12Z)-octadecadienoate + AH2 + O2 = (9R)-hydroxy-(10E,12Z)-octadecadienoate + A + H2O [RHEA:75447]
  (9Z,12Z)-octadecadienoate + AH2 + O2 = (9S)-hydroxy-(10E,12Z)-octadecadienoate + A + H2O [RHEA:75459]
  (9Z,12Z)-octadecadienoate + AH2 + O2 = (13S)-hydroxy-(9Z,11E)-octadecadienoate + A + H2O [RHEA:75451]
  (9Z,12Z)-octadecadienoate + AH2 + O2 = (13R)-hydroxy-(9Z,11E)-octadecadienoate + A + H2O [RHEA:75455]
Member. Genes: Ptgs2 (LOXCUR_R03186, A0A7K7J1C1)
  (9Z,12Z)-octadecadienoate + AH2 + O2 = (9S)-hydroxy-(10E,12Z)-octadecadienoate + A + H2O [RHEA:75459]
  (9Z,12Z)-octadecadienoate + AH2 + O2 = (13S)-hydroxy-(9Z,11E)-octadecadienoate + A + H2O [RHEA:75451]
  (9Z,12Z)-octadecadienoate + AH2 + O2 = (13R)-hydroxy-(9Z,11E)-octadecadienoate + A + H2O [RHEA:75455]
  (9Z,12Z)-octadecadienoate + AH2 + O2 = (9R)-hydroxy-(10E,12Z)-octadecadienoate + A + H2O [RHEA:75447]
